Organism: Plasmodium falciparum

Inferred computationally, by protein orthology, from the curated human pathway; names of forms and residue numbers follow that pathway's proteins.

Steps:

Reaction 1: PIP3 recruits PDPK1 to the membrane
Equation: PDPK1 (PF3D7_1121900) [cytosol] + PIP3 [plasma membrane] → PDPK1:PIP3 [plasma membrane]
Where:
  PIP3 = 1-phosphatidyl-1D-myo-inositol 3,4,5-trisphosphate(7-)
  PDPK1:PIP3 = complex of PDPK1 (PF3D7_1121900), PIP3
Evidence (PubMed): 9895304

Members (1): PF3D7_1121900

Name of the pathway: CD28 dependent PI3K/Akt signaling
Reactome R-PFA-389357

Parent pathway: CD28 co-stimulation

Evidence (PubMed): 15046602, 12670391